GDP-L-fucose biosynthesis via de novo pathway in Anopheles christyi

Class: Nucleotide-sugar biosynthesis. Proteins placed by automatic annotation (unreviewed entries).

Other members. Genes: ACHR000971 (A0A182JR39), ACHR002650 (A0A182JVW8), ACHR003558 (A0A182JYH6)
